Organism: Methylobacterium gossipiicola. Proteins placed by automatic annotation (unreviewed entries).

Sub-pathway: L-histidine from 5-phospho-alpha-D-ribose 1-diphosphate
Step 1 of 9: ATP phosphoribosyltransferase (EC 2.4.2.17). Genes: hisG (SAMN05192565_109128, A0A1I2UAN8)
  1-(5-phospho-beta-D-ribosyl)-ATP + diphosphate = 5-phospho-alpha-D-ribose 1-diphosphate + ATP [RHEA:18473]
Step 2 of 9: phosphoribosyl-ATP diphosphatase (EC 3.6.1.31). Genes: hisE (SAMN05192565_105189, A0A1I2SSN7)
  1-(5-phospho-beta-D-ribosyl)-ATP + H2O = 1-(5-phospho-beta-D-ribosyl)-5'-AMP + diphosphate + H(+) [RHEA:22828]
Step 3 of 9: phosphoribosyl-AMP cyclohydrolase (EC 3.5.4.19); phosphoribosyl-ATP diphosphatase (EC 3.6.1.31). Genes: hisI (SAMN05192565_11873, A0A1I2W0S6)
  1-(5-phospho-beta-D-ribosyl)-5'-AMP + H2O = 1-(5-phospho-beta-D-ribosyl)-5-[(5-phospho-beta-D-ribosylamino)methylideneamino]imidazole-4-carboxamide [RHEA:20049]
  1-(5-phospho-beta-D-ribosyl)-ATP + H2O = 1-(5-phospho-beta-D-ribosyl)-5'-AMP + diphosphate + H(+) [RHEA:22828]
Step 4 of 9: 1-(5-phosphoribosyl)-5-[(5-phosphoribosylamino)methylideneamino]imidazole-4-carboxamide isomerase (EC 5.3.1.16). Genes: hisA (SAMN05192565_105187, A0A1I2SSJ1)
  1-(5-phospho-beta-D-ribosyl)-5-[(5-phospho-beta-D-ribosylamino)methylideneamino]imidazole-4-carboxamide = 5-[(5-phospho-1-deoxy-D-ribulos-1-ylimino)methylamino]-1-(5-phospho-beta-D-ribosyl)imidazole-4-carboxamide [RHEA:15469]
Step 5 of 9: imidazole glycerol-phosphate synthase (EC 4.3.2.10). Genes: hisF (SAMN05192565_105188, A0A1I2SVE0)
  5-[(5-phospho-1-deoxy-D-ribulos-1-ylimino)methylamino]-1-(5-phospho-beta-D-ribosyl)imidazole-4-carboxamide + L-glutamine = D-erythro-1-(imidazol-4-yl)glycerol 3-phosphate + 5-amino-1-(5-phospho-beta-D-ribosyl)imidazole-4-carboxamide + L-glutamate + H(+) [RHEA:24793]
Step 5 of 9: imidazole glycerol-phosphate synthase (EC 4.3.2.10); glutaminase (EC 3.5.1.2). Genes: hisH (SAMN05192565_105186, A0A1I2T0R2)
  5-[(5-phospho-1-deoxy-D-ribulos-1-ylimino)methylamino]-1-(5-phospho-beta-D-ribosyl)imidazole-4-carboxamide + L-glutamine = D-erythro-1-(imidazol-4-yl)glycerol 3-phosphate + 5-amino-1-(5-phospho-beta-D-ribosyl)imidazole-4-carboxamide + L-glutamate + H(+) [RHEA:24793]
  L-glutamine + H2O = L-glutamate + NH4(+) [RHEA:15889]
Step 6 of 9: imidazoleglycerol-phosphate dehydratase (EC 4.2.1.19). Genes: hisB (SAMN05192565_105184, A0A1I2SSV1)
  D-erythro-1-(imidazol-4-yl)glycerol 3-phosphate = 3-(imidazol-4-yl)-2-oxopropyl phosphate + H2O [RHEA:11040]
Step 7 of 9: histidinol-phosphate transaminase (EC 2.6.1.9). Genes: hisC (SAMN05192565_1096, A0A1I2UBJ2)
  L-histidinol phosphate + 2-oxoglutarate = 3-(imidazol-4-yl)-2-oxopropyl phosphate + L-glutamate [RHEA:23744]
Step 9 of 9: histidinol dehydrogenase (EC 1.1.1.23). Genes: hisD (SAMN05192565_10316, A0A1I2RQV7)
  L-histidinol + 2 NAD(+) + H2O = L-histidine + 2 NADH + 3 H(+) [RHEA:20641]

Pathway: L-histidine biosynthesis (amino-acid biosynthesis) in Methylobacterium gossipiicola.
